Pathway: Exopolysaccharide biosynthesis - Thermoactinomyces vulgaris
KEGG pathway tvu00543
Organism: Thermoactinomyces vulgaris (Prokaryotes > Bacteria > Bacilli > Thermoactinomyces)
Derived from the reference map by orthology, which does not show that the pathway is active here.
Class: Metabolism > Glycan biosynthesis and metabolism

Genes
- cysE (AB849_004075): serine O-acetyltransferase [K00640; EC 2.3.1.30]
